Oxidative phosphorylation in Ornithinimicrobium humiphilum

Class: Energy metabolism. Proteins placed by automatic annotation (unreviewed entries).

Member: cytochrome-c oxidase (EC 7.1.1.9). Genes: FB476_1345 (A0A543KN17)
  4 Fe(II)-[cytochrome c] + O2 + 8 H(+)(in) = 4 Fe(III)-[cytochrome c] + 2 H2O + 4 H(+)(out) [RHEA:11436]
